Phosphatidylcholine biosynthesis in Trametes cinnabarina

Class: Phospholipid metabolism. Proteins placed by automatic annotation (unreviewed entries).

Member: phosphatidylethanolamine N-methyltransferase (EC 2.1.1.17). Genes: BN946_scf184989.g2 (A0A060S3I2)
  a 1,2-diacyl-sn-glycero-3-phosphoethanolamine + S-adenosyl-L-methionine = a 1,2-diacyl-sn-glycero-3-phospho-N-methylethanolamine + S-adenosyl-L-homocysteine + H(+) [RHEA:11164]
Member: phosphatidyl-N-methylethanolamine N-methyltransferase (EC 2.1.1.71). Genes: BN946_scf184633.g2 (A0A060SS10)
  a 1,2-diacyl-sn-glycero-3-phospho-N,N-dimethylethanolamine + S-adenosyl-L-methionine = a 1,2-diacyl-sn-glycero-3-phosphocholine + S-adenosyl-L-homocysteine + H(+) [RHEA:32739]
  a 1,2-diacyl-sn-glycero-3-phospho-N-methylethanolamine + S-adenosyl-L-methionine = a 1,2-diacyl-sn-glycero-3-phospho-N,N-dimethylethanolamine + S-adenosyl-L-homocysteine + H(+) [RHEA:32735]
